Pathway: Cyanoamino acid metabolism - Paenibacillus sophorae
KEGG pathway psop00460
Organism: Paenibacillus sophorae (Prokaryotes > Bacteria > Bacilli > Paenibacillus)
The steps and any description are KEGG's general ones. This genome's genes are matched to them by orthology.
Class: Metabolism > Metabolism of other amino acids

Reactions:
  Dhurrin => (S)-4-Hydroxymandelonitrile. Dhurrin + H2O <=> (S)-4-Hydroxymandelonitrile + beta-D-Glucose (R10035, EC 3.2.1.21). Catalysed by beta-glucosidase: KP014_21600, KP014_10725; beta-glucosidase: KP014_11575.
  Glycine <=> L-Serine. 5,10-Methylenetetrahydrofolate + Glycine + H2O <=> Tetrahydrofolate + L-Serine (R00945, EC 2.1.2.1). Catalysed by glycine hydroxymethyltransferase: KP014_01095.
  Prunasin => Mandelonitrile. Prunasin + H2O <=> Mandelonitrile + D-Glucose (R02558, EC 3.2.1.21). Catalysed by beta-glucosidase: KP014_21600, KP014_10725; beta-glucosidase: KP014_11575.
  Amygdalin => Prunasin. Prunasin + D-Glucose <=> Amygdalin + H2O (R02985, EC 3.2.1.21). Catalysed by beta-glucosidase: KP014_21600, KP014_10725; beta-glucosidase: KP014_11575.
  Lotaustralin => (2R)-2-Hydroxy-2-methylbutanenitrile. Lotaustralin + H2O <=> (2R)-2-Hydroxy-2-methylbutanenitrile + beta-D-Glucose (R10039, EC 3.2.1.21). Catalysed by beta-glucosidase: KP014_21600, KP014_10725; beta-glucosidase: KP014_11575.
  Linamarin => Acetone cyanohydrin. Linamarin + H2O <=> Acetone cyanohydrin + beta-D-Glucose (R10040, EC 3.2.1.21). Catalysed by beta-glucosidase: KP014_21600, KP014_10725; beta-glucosidase: KP014_11575.
